DUMP biosynthesis in Mycolicibacterium rutilum

Class: Pyrimidine metabolism. Proteins placed by automatic annotation (unreviewed entries).

Sub-pathway: dUMP from dCTP
Step 1 of 1: dCTP deaminase (dUMP-forming) (EC 3.5.4.30). Genes: dcd (SAMN04489835_0748, A0A1H6IXB9)
  dCTP + 2 H2O = dUMP + NH4(+) + diphosphate [RHEA:19205]

Sub-pathway: dUMP from dCTP (dUTP route)
Step 2 of 2: dUTP diphosphatase (EC 3.6.1.23). Genes: dut (SAMN04489835_4729, A0A1H6LEV7)
  dUTP + H2O = dUMP + diphosphate + H(+) [RHEA:10248]
